# Neuroactive ligand-receptor interaction - Chrysoperla carnea
KEGG pathway ccrn04080
Organism: Chrysoperla carnea (Eukaryotes > Animals > Insects > other Insecta)
Projected from a reference pathway through KEGG orthologs, so not all of it need apply to this organism.
Class: Environmental Information Processing > Signaling molecules and interaction

Interactions and regulation (reference wiring, genes placed by orthology):
- Key: -> activation, -| inhibition, => induced expression, =| repressed expression, --- binding, -+- dissociation, ..> indirect effect, -/- lost interaction, ... state change.
- Acetylcholine -> mAChR-B/mAChR-C
- L-Adrenaline/L-Noradrenaline -> 123294308 [ADRA2A]
- Dopamine -> Dop2R/123293008 [DRD1N]
- 123294065 [AVP] -> 123292152 [AVPR1A]
- Calcitonin -> 123296305 [CALCRL]
- N-Acetylaspartylglutamate -> Nmdar1/Nmdar2
- 4-Aminobutanoate -> 123293113 [GABRA]
- Serotonin -> 123300910 [HTR2]/123290798 [HTR7]
- Histamine -> 123296238 [HRH2]
- L-Glutamate -> Nmdar1/Nmdar2/123296964 [GRIA3]
- L-Aspartate -> Nmdar1/Nmdar2/123296964 [GRIA3]
- L-Cysteate -> Nmdar1/Nmdar2/123296964 [GRIA3]
- L-Homocysteic acid -> Nmdar1/Nmdar2/123296964 [GRIA3]
- Bombesin -> 123299649 [BRS3]/123300192 [BRS3]
- Porphyrin -> 123290366 [TSPO]/123290370 [TSPO]
- L-Glutamate/L-Aspartate/L-Cysteate -> mGluR/123300298 [GRM5]
- Adenosine -> AdoR
- Progesterone -> 123293289 [PGRMC1_2]
- Progesterone -> 123293289 [PGRMC1_2]

Genes:
- 123290434: trypsin-like [K01312; EC 3.4.21.4]
- 123290759: trypsin-3-like [K01312; EC 3.4.21.4]
- 123291001: vitellin-degrading protease-like [K01312; EC 3.4.21.4]
- 123293944: trypsin-1-like [K01312; EC 3.4.21.4]
- 123295788: trypsin-3-like [K01312; EC 3.4.21.4]
- 123296339: hypodermin-A-like [K01312; EC 3.4.21.4]
- 123298279: trypsin-1-like [K01312; EC 3.4.21.4]
- 123298280: trypsin-1-like [K01312; EC 3.4.21.4]
- 123298444: trypsin-1-like [K01312; EC 3.4.21.4]
- 123298600: trypsin-like [K01312; EC 3.4.21.4]
- 123298821: trypsin-like [K01312; EC 3.4.21.4]
- 123299044: trypsin-3-like [K01312; EC 3.4.21.4]
- 123299081: trypsin delta-like [K01312; EC 3.4.21.4]
- 123299686: chymotrypsin-like elastase family member 1 [K01312; EC 3.4.21.4]
- 123300921: trypsin alpha-3-like [K01312; EC 3.4.21.4]
- 123302948: trypsin-7-like [K01312; EC 3.4.21.4]
- 123303986: trypsin-1-like [K01312; EC 3.4.21.4]
- 123305731: trypsin 3A1-like [K01312; EC 3.4.21.4]
- 123299685: mast cell protease 1A-like [K01319; EC 3.4.21.20]
- mAChR-B (123298460): muscarinic acetylcholine receptor M3 [K04131]
- mAChR-C (123298145): muscarinic acetylcholine receptor [K04134]
- 123294308: adrenergic receptor alpha-2A [K04138]
- Dop2R (123292510): dopamine receptor D2 [K04145]
- 123293008: dopamine receptor D1-like [K04148]
- 123296238: histamine receptor H2 [K04150]
- 123300910: 5-hydroxytryptamine receptor 2 [K04157]
- 123290798: 5-hydroxytryptamine receptor 7 [K04163]
- 123299649: neuropeptide CCHamide-1 receptor-like [K04170]
- 123300192: neuropeptide CCHamide-2 receptor-like [K04170]
- 123292722: cholecystokinin A receptor [K04194]
- 123292152: arginine vasopressin receptor 1A [K04226]
- AdoR (123296160): adenosine receptor A2a [K04266]
- 123298314: growth hormone secretagogue receptor [K04284]
- 123296305: calcitonin receptor-like [K04577]
- 123294776: corticotropin releasing hormone receptor 1 [K04578]
- 123291635: parathyroid hormone receptor 1 [K04585]
- 123300298: metabotropic glutamate receptor 5 [K04604]
- mGluR (123303092): metabotropic glutamate receptor 3 [K04606]
- 123293113: gamma-aminobutyric acid receptor alpha-like [K05175]
- 123296964: glutamate receptor 1-like [K05199]
- Nmdar1 (123296701): glutamate receptor ionotropic, NMDA 1 [K05208]
- Nmdar2 (123299226): glutamate receptor ionotropic, NMDA 2B [K05210]
- 123294065: arginine vasopressin [K05242]
- 123290366: translocator protein-like [K05770]
- 123290370: translocator protein [K05770]
- 123292797: neuropeptide FF receptor 2 [K08375]
- 123292172: neuropeptide S receptor [K08376]
- 123293289: membrane-associated progesterone receptor component [K17278]
- Gpa2 (123295795): glycoprotein hormone alpha-2 [K25483]
- Gpb5 (123296132): glycoprotein hormone beta-5 [K25484]
